Vitamins and Cofactor Biosynthesis in Croceicoccus naphthovorans PQ 2
Subsystem of EMBL GEMs Croceicoccus naphthovorans PQ 2, a genome-scale metabolic model of Croceicoccus naphthovorans PQ 2. It holds 6 reactions and 4 genes.
The model file names no subsystems; reactions are grouped by the subsystem or pathway that their identifiers have in BiGG, VMH, KEGG or MetaCyc, so a group may be only a fragment of its pathway.

reaction | equation | compartment | EC | gene rule | PMID
Acyl Carrier Protein Synthase | CoA + H2O => 2 H+ + Pantetheine 4'-phosphate + Adenosine 3',5'-bisphosphate | cytosol | 3.6.1.- | WP_047820859.1 | -
Oxygen Independent coproporphyrinogen-III oxidase | 2 S-Adenosyl-L-methionine + Coproporphyrinogen III + 2 NADPH + 2 Ferredoxin (oxidized form 4:2) => 2 CO2 + 2 5'-Deoxyadenosine + 2 H+ + 2 L-Methionine + 2 NADP+ + Protoporphyrinogen IX + 2 Ferredoxin (reduced form 4:2) | cytosol | - | WP_047820686.1 | -
Hydroxymethylpyrimidine kinase (CTP) | 4-Amino-5-hydroxymethyl-2-methylpyrimidine + CTP => 4-Amino-2-methyl-5-phosphomethylpyrimidine + CDP + H+ | cytosol | - | WP_047819624.1 | -
Hydroxymethylpyrimidine kinase (UTP) | 4-Amino-5-hydroxymethyl-2-methylpyrimidine + UTP => 4-Amino-2-methyl-5-phosphomethylpyrimidine + H+ + UDP | cytosol | - | WP_047819624.1 | -
Hydroxymethylpyrimidine kinase (GTP) | 4-Amino-5-hydroxymethyl-2-methylpyrimidine + GTP => 4-Amino-2-methyl-5-phosphomethylpyrimidine + GDP + H+ | cytosol | - | WP_047819624.1 | -
Phosphopantothenate-cysteine ligase | D-4'-Phosphopantothenate + CTP + L-Cysteine => N-((R)-4-Phosphopantothenoyl)-L-cysteine + CDP + H+ + Phosphate | cytosol | 6.3.2.5 | WP_047819725.1 | -